Pyruvate oxidation in Rhodoblastus SSC7

Genome GCA_013693735.1 (Alphaproteobacteria); 8 of 10 orthologous groups present.

- AcoB, Pyruvate/2-oxoglutarate/acetoin dehydrogenase complex, dehydrogenase (E1) component, beta subunit (COG0022; EC 1.2.4.1): HZY79_06585 (QLP97122.1, 729 aa)
  N(6)-[(R)-lipoyl]-L-lysyl-[protein] + pyruvate + H(+) = N(6)-[(R)-S(8)-acetyldihydrolipoyl]-L-lysyl-[protein] + CO2
- AceF, Pyruvate/2-oxoglutarate dehydrogenase complex, dihydrolipoamide acyltransferase (E2) component (COG0508; EC 2.3.1.12): HZY79_00830 (QLP96231.1, 442 aa), HZY79_00835 (QLP96232.1, 72 aa), HZY79_00840 (QLP98624.1, 579 aa), HZY79_06440 (QLP97098.1, 413 aa), HZY79_12875 (QLP98870.1, 158 aa)
  N(6)-[(R)-dihydrolipoyl]-L-lysyl-[protein] + acetyl-CoA = N(6)-[(R)-S(8)-acetyldihydrolipoyl]-L-lysyl-[protein] + CoA
- PorA, Pyruvate:ferredoxin oxidoreductase or related 2-oxoacid:ferredoxin oxidoreductase, alpha subunit (COG0674; EC 1.2.7.1): HZY79_03645 (QLP96671.1, 417 aa), HZY79_05090 (QLP96894.1, 375 aa)
  2 oxidized [2Fe-2S]-[ferredoxin] + pyruvate + CoA = 2 reduced [2Fe-2S]-[ferredoxin] + acetyl-CoA + CO2 + H(+)
- PorB, Pyruvate:ferredoxin oxidoreductase or related 2-oxoacid:ferredoxin oxidoreductase, beta subunit (COG1013; EC 1.2.7.1): HZY79_03650 (QLP96672.1, 345 aa), HZY79_05095 (QLP96895.1, 260 aa), HZY79_09480 (QLP97573.1, 351 aa)
  2 oxidized [2Fe-2S]-[ferredoxin] + pyruvate + CoA = 2 reduced [2Fe-2S]-[ferredoxin] + acetyl-CoA + CO2 + H(+)
- PorG, Pyruvate:ferredoxin oxidoreductase or related 2-oxoacid:ferredoxin oxidoreductase, gamma subunit (COG1014; EC 1.2.7.1): HZY79_03640 (QLP98678.1, 192 aa), HZY79_05085 (QLP96893.1, 300 aa), HZY79_05100 (QLP96896.1, 179 aa), HZY79_07600 (QLP97275.1, 1162 aa)
  2 oxidized [2Fe-2S]-[ferredoxin] + pyruvate + CoA = 2 reduced [2Fe-2S]-[ferredoxin] + acetyl-CoA + CO2 + H(+)
- AcoA, TPP-dependent pyruvate or acetoin dehydrogenase subunit alpha (COG1071; EC 1.2.4.1): HZY79_06585 (QLP97122.1, 729 aa), HZY79_12880 (QLP98081.1, 202 aa)
  N(6)-[(R)-lipoyl]-L-lysyl-[protein] + pyruvate + H(+) = N(6)-[(R)-S(8)-acetyldihydrolipoyl]-L-lysyl-[protein] + CO2
- PorD, Pyruvate:ferredoxin oxidoreductase or related 2-oxoacid:ferredoxin oxidoreductase, delta subunit (COG1144; EC 1.2.7.1): HZY79_03655 (QLP96673.1, 541 aa)
  2 oxidized [2Fe-2S]-[ferredoxin] + pyruvate + CoA = 2 reduced [2Fe-2S]-[ferredoxin] + acetyl-CoA + CO2 + H(+)
- AceE, Pyruvate dehydrogenase complex, dehydrogenase (E1) component (COG2609; EC 1.2.4.1): HZY79_00825 (QLP96230.1, 887 aa)
  N(6)-[(R)-lipoyl]-L-lysyl-[protein] + pyruvate + H(+) = N(6)-[(R)-S(8)-acetyldihydrolipoyl]-L-lysyl-[protein] + CO2
Not found in this genome: PflD (COG1882), PDC1 (COG3961)
